Organism: Mycobacterium [tuberculosis] TKK-01-0051. Proteins placed by automatic annotation (unreviewed entries).

Sub-pathway: L-seryl-tRNA(Sec) from L-serine and tRNA(Sec)
Step 1 of 1: serine--tRNA ligase (EC 6.1.1.11). Genes: serS (K875_00157, A0A051UJT1)
  tRNA(Sec) + L-serine + ATP = L-seryl-tRNA(Sec) + AMP + diphosphate + H(+) [RHEA:42580]
  tRNA(Ser) + L-serine + ATP = L-seryl-tRNA(Ser) + AMP + diphosphate + H(+) [RHEA:12292]

Sub-pathway: selenocysteinyl-tRNA(Sec) from L-seryl-tRNA(Sec) (bacterial route)
Step 1 of 1: L-seryl-tRNA(Sec) selenium transferase (EC 2.9.1.1). Genes: selA (K875_05493, A0A051TJ93)
  L-seryl-tRNA(Sec) + selenophosphate + H(+) = L-selenocysteinyl-tRNA(Sec) + phosphate [RHEA:22728]

Pathway: selenocysteinyl-tRNA(Sec) biosynthesis (aminoacyl-trna biosynthesis) in Mycobacterium [tuberculosis] TKK-01-0051.
